5-methoxycarbonylmethyl-2-thiouridine-tRNA biosynthesis in Ceratocystis fimbriata CBS 114723

Class: tRNA modification. Proteins placed by automatic annotation (unreviewed entries).

Member: molybdopterin-synthase adenylyltransferase (EC 2.7.7.80); molybdopterin synthase sulfurtransferase (EC 2.8.1.11). Genes: uba4 (CFIMG_004967RA, A0A2C5XBL9)
  [molybdopterin-synthase sulfur-carrier protein]-C-terminal Gly-Gly + ATP + H(+) = [molybdopterin-synthase sulfur-carrier protein]-C-terminal Gly-Gly-AMP + diphosphate [RHEA:43616]
  [molybdopterin-synthase sulfur-carrier protein]-C-terminal Gly-Gly-AMP + S-sulfanyl-L-cysteinyl-[cysteine desulfurase] + AH2 = [molybdopterin-synthase sulfur-carrier protein]-C-terminal-Gly-aminoethanethioate + L-cysteinyl-[cysteine desulfurase] + A + AMP + 2 H(+) [RHEA:48612]
Member: tRNA carboxymethyluridine synthase (EC 2.3.1.311). Genes: ELP3 (CFIMG_006474RAa, A0A2C5WU00)
  uridine(34) in tRNA + acetyl-CoA + S-adenosyl-L-methionine + H2O = 5-(carboxymethyl)uridine(34) in tRNA + 5'-deoxyadenosine + L-methionine + CoA + 2 H(+) [RHEA:61020]
Other members. Genes: ncs6 (CFIMG_006330RA, A0A2C5WWG4), elp6 (CFIMG_002384RA, A0A2C5WZE6), elp4 (CFIMG_000919RA, A0A2C5X3K1), ncs2 (CFIMG_003351RA, A0A2C5X5V7), urm1 (CFIMG_003495RA, A0A2C5X896), ELP2 (CFIMG_003314RAa, A0A2C5X8M9), iki3 (CFIMG_000337RA, A0A2C5XJ53), CFIMG_003857RA (A0A2C5XK92)
